Lipid metabolism > lipid trafficking > endoplasmic reticulum-plastid lipid transfer
Lonicera japonica, MapMan bin assignment (PLAZA 5.0)

Identifier: 5.8.2
Parent bin: Lipid metabolism > lipid trafficking
Child terms with annotated genes: Lipid metabolism > lipid trafficking > endoplasmic reticulum-plastid lipid transfer > phospholipid transverse translocation (23); Lipid metabolism > lipid trafficking > endoplasmic reticulum-plastid lipid transfer > TGD lipid importer complex (5); Lipid metabolism > lipid trafficking > endoplasmic reticulum-plastid lipid transfer > lipid trafficking cofactor (TGD4) (1); Lipid metabolism > lipid trafficking > endoplasmic reticulum-plastid lipid transfer > long-chain acyl-CoA synthetase (LACS9) (2)

Lipid metabolism > lipid trafficking > endoplasmic reticulum-plastid lipid transfer > phospholipid transverse translocation (23):
Lj4A844G58 Lj8C560G4 Lj6A769T89 Lj4C851T8 Lj7A494T49 Lj2P602T21 Lj5A41T70 Lj3A940T62 Lj9A520G86 Lj2C511T3 Lj2A10T41 Lj1C1032G6 Lj2A621G40 Lj3C1045G1 Lj7A593G46 Lj2C58G11 Lj4C251G3 Lj3A940T61 Lj3A1023T53 Lj9A433T98 Lj1A1141T75 Lj2C321G7 Lj3A801T16

Lipid metabolism > lipid trafficking > endoplasmic reticulum-plastid lipid transfer > TGD lipid importer complex (5):
Lj1A1151T82, Lj1A1151T83, Lj2A342T117, Lj2P1154T29, Lj7A713G54

Lipid metabolism > lipid trafficking > endoplasmic reticulum-plastid lipid transfer > lipid trafficking cofactor (TGD4) (1):
Lj6C702G8

Lipid metabolism > lipid trafficking > endoplasmic reticulum-plastid lipid transfer > long-chain acyl-CoA synthetase (LACS9) (2):
Lj7C340G1 Lj8C137G5
